Lipoprotein biosynthesis (signal peptide cleavage) in Chryseobacterium taeanense

Class: Protein modification. Proteins placed by automatic annotation (unreviewed entries).

Other members. Genes: lspA (SAMN05421846_106203, A0A1G8JTC1)
